Pathway: Other glycan degradation - Burkholderia plantarii ATCC 43733
KEGG pathway bpla00511
Organism: Burkholderia plantarii ATCC 43733 (Prokaryotes > Bacteria > Betaproteobacteria > Burkholderia)
Derived from the reference map by orthology, which does not show that the pathway is active here.
Class: Metabolism > Glycan biosynthesis and metabolism

## Genes
* bpln_1g01160: coagulation factor 5/8 type domain-containing protein [K01190; EC 3.2.1.23]
